Pentose phosphate pathway in Candidatus Melainabacteria bacterium

Genome GCA_016699165.1 (Other_Bacteria); 6 of 8 orthologous groups present.

- Zwf, Glucose-6-phosphate dehydrogenase (COG0364; EC 1.1.1.49): IPG59_16890 (QQR56662.1, 515 aa)
  D-glucose 6-phosphate + NADP(+) = 6-phospho-D-glucono-1,5-lactone + NADPH + H(+)
- Pgl, 6-phosphogluconolactonase (COG0363; EC 3.1.1.31): IPG59_10365 (QQR59860.1, 238 aa), IPG59_16880 (QQR56660.1, 243 aa)
  6-phospho-D-glucono-1,5-lactone + H2O = 6-phospho-D-gluconate + H(+)
- Rpe, Ribulose-5-phosphate 3-epimerase (COG0036; EC 5.1.3.1): IPG59_03830 (QQR60138.1, 220 aa)
  D-ribulose 5-phosphate = D-xylulose 5-phosphate
- RpiB, Ribose 5-phosphate isomerase B (COG0698; EC 5.3.1.6): IPG59_02285 (QQR58343.1, 146 aa)
  aldehydo-D-ribose 5-phosphate = D-ribulose 5-phosphate
- TktA, Transketolase (COG0021; EC 2.2.1.1): IPG59_15325 (QQR56369.1, 622 aa)
  D-sedoheptulose 7-phosphate + D-glyceraldehyde 3-phosphate = aldehydo-D-ribose 5-phosphate + D-xylulose 5-phosphate
- TalB, Transaldolase (COG0176; EC 2.2.1.2): IPG59_21510 (QQR60290.1, 958 aa)
  D-sedoheptulose 7-phosphate + D-glyceraldehyde 3-phosphate = D-erythrose 4-phosphate + beta-D-fructose 6-phosphate
Not found in this genome: Gnd (COG0362), RpiA (COG0120)
